1,6-anhydro-N-acetylmuramate degradation in Roseiarcus fermentans

Class: Amino-sugar metabolism. Proteins placed by automatic annotation (unreviewed entries).

Member: anhydro-N-acetylmuramic acid kinase (EC 2.7.1.170). Genes: anmK (DFR50_13635, A0A366ETA2)
  1,6-anhydro-N-acetyl-beta-muramate + ATP + H2O = N-acetyl-D-muramate 6-phosphate + ADP + H(+) [RHEA:24952]
